3-deoxy-D-manno-octulosonate biosynthesis in Pseudotamlana carrageenivorans

Class: Carbohydrate biosynthesis. Proteins placed by automatic annotation (unreviewed entries).

Sub-pathway: 3-deoxy-D-manno-octulosonate from D-ribulose 5-phosphate
Step 2 of 3: 3-deoxy-8-phosphooctulonate synthase (EC 2.5.1.55). Genes: C1A40_10525 (A0A2I7SN38)
  D-arabinose 5-phosphate + phosphoenolpyruvate + H2O = 3-deoxy-alpha-D-manno-2-octulosonate-8-phosphate + phosphate [RHEA:14053]
